Organism: Antricoccus suffuscus. Proteins placed by automatic annotation (unreviewed entries).

Member: 5-amino-6-(D-ribitylamino)uracil--L-tyrosine 4-hydroxyphenyl transferase (EC 2.5.1.147); 7,8-didemethyl-8-hydroxy-5-deazariboflavin synthase (EC 4.3.1.32). Genes: CLV47_12519 (A0A2T0ZB45)
  5-amino-6-(D-ribitylamino)uracil + L-tyrosine + S-adenosyl-L-methionine = 5-amino-5-(4-hydroxybenzyl)-6-(D-ribitylimino)-5,6-dihydrouracil + 2-iminoacetate + 5'-deoxyadenosine + L-methionine + H(+) [RHEA:55200]
  5-amino-5-(4-hydroxybenzyl)-6-(D-ribitylimino)-5,6-dihydrouracil + S-adenosyl-L-methionine = 7,8-didemethyl-8-hydroxy-5-deazariboflavin + 5'-deoxyadenosine + L-methionine + NH4(+) + H(+) [RHEA:55204]

Pathway: coenzyme F0 biosynthesis (cofactor biosynthesis) in Antricoccus suffuscus.
